Parathyroid hormone synthesis, secretion and action - Myotis myotis (greater mouse-eared bat)
KEGG pathway mmyo04928
Organism: Myotis myotis (greater mouse-eared bat) (Eukaryotes > Animals > Mammals > Chiroptera)
Projected from a reference pathway through KEGG orthologs, so not all of it need apply to this organism.
Class: Organismal Systems > Endocrine system

Parathyroid hormone (PTH) is a key regulator of calcium and phosphorus homeostasis. The principal regulators of PTH secretion are extracellular ionized calcium (Ca2+) and 1,25-dihydroxyvitamin D (1,25(OH)2D3). Under conditions of dietary Ca restriction, a decrement in serum Ca concentration induces release of PTH from the parathyroid gland. PTH acts on bone and kidney to stimulate bone turnover, increase the circulating levels of 1,25(OH)2D3 and calcium and inhibit the reabsorption of phosphate from the glomerular filtrate. This hormone exerts its actions via binding to the PTH/PTH-related peptide receptor (PTH1R). PTH1R primarily activates two sub-types of heterotrimeric Gproteins: Gs and Gq , which in turn regulate the activity of adenylyl cyclases and phospholipase C (PLC) that control the flow of cAMP/PKA and IP/PKC signaling cascades, respectively.

Interactions and regulation (reference wiring, genes placed by orthology)
Key: -> activation, -| inhibition, => induced expression, =| repressed expression, --- binding, -+- dissociation, ..> indirect effect, -/- lost interaction, ... state change.
Calcium cation -> CASR
CASR -> GNAI1 group (GNAI1, GNAI2, GNAI3, 118675794 [GNAI]); GNAQ/GNA11
GNAI1 group -| ADCY1 group (ADCY1, ADCY2, ADCY3, ADCY4, ADCY5, ADCY6, ADCY7, ADCY8, ADCY9)
ADCY1 group -> 3',5'-Cyclic AMP
GNAQ/GNA11 -> PLCB2 group (PLCB2, PLCB1, PLCB4, PLCB3)
PLCB2 group -> D-myo-Inositol 1,4,5-trisphosphate
D-myo-Inositol 1,4,5-trisphosphate -> ITPR1/ITPR2/ITPR3
FGF23 -> FGFR1
FGFR1 --- KL
Calcitriol -> VDR
MAPK3/MAPK1 -> EGR1
the complex of FGFR1 + KL -> MAPK3/MAPK1 (indirect effect)
MAPK3/MAPK1 -> SGK1 (phosphorylation)
MAPK3/MAPK1 -| 118649575 [CYP27B1] (indirect effect)
MAPK3/MAPK1 -> 118663454 [CYP24A1] (indirect effect)
SGK1 -> WNK1 group (WNK1, WNK2, WNK3, WNK4); NHERF1 (phosphorylation)
WNK1 group -> TRPV5; STK39/OXSR1 (phosphorylation)
STK39/OXSR1 -> SLC12A3 (phosphorylation)
Calcium cation -> PRKCA/PRKCB/PRKCG
PRKCA/PRKCB/PRKCG -> TRPV5; NHERF1 (phosphorylation)
SLC34A3 group (SLC34A3, SLC34A1, SLC34A2, 118657070 [SLC34A], 118663032 [SLC34A]) --- NHERF1
PTHLH -> PTH1R
PTH1R -> ARRB1/ARRB2; GNAQ/GNA11; GNAS/118663143 [GNAS]; GNA12/GNA13; GNAI1 group
PLCB2 group -> Diacylglycerol
Diacylglycerol -> PRKCA/PRKCB/PRKCG
GNA12/GNA13 -> ARHGEF1/ARHGEF11/AKAP13
ARHGEF1/ARHGEF11/AKAP13 -> RHOA/118664539 [RHOA]
RHOA/118664539 [RHOA] -> PLD2/PLD1
GNAS/118663143 [GNAS] -> ADCY1 group
3',5'-Cyclic AMP -> PRKACA/PRKACB
PRKACA/PRKACB -> 118649575 [CYP27B1] (indirect effect)
PRKACA/PRKACB -| 118663454 [CYP24A1]; MEF2A/MEF2C/MEF2D (indirect effect)
PRKACA/PRKACB -> TRPV5; NHERF1; NACA/118678872 [EGD2]; CREB1 group (CREB1, ATF2, CREB3L3, CREB3L1, CREB3L2, CREB3, CREB3L4, ATF4, CREB5, ATF6B, 118666845 [ATF4]); RUNX2 (phosphorylation)
PRKACA/PRKACB => NR4A2 (indirect effect)
NR4A2 => FGF23
MEF2A/MEF2C/MEF2D => SOST
RUNX2 => MMP13
CREB1 group => TNFSF11; BCL2; CDKN1A; FOS
ARRB1/ARRB2 -> ARAF/BRAF/RAF1
ARAF/BRAF/RAF1 -> MAP2K1 (phosphorylation)
MAP2K1 -> MAPK3/MAPK1 (phosphorylation)
GNAI1 group -> MMP14 group (MMP14, MMP15, MMP16, MMP17, MMP24, MMP25)
MMP14 group -> HBEGF/118654551 [HBEGF]
HBEGF/118654551 [HBEGF] -> EGFR
EGFR -> MAPK3/MAPK1 (indirect effect)
the complex of NACA/118678872 [EGD2] + JUND => BGLAP; LRP6/LRP5
FOS --- RUNX2

Genes
PLD2 (118671949): phospholipase D2 isoform X1 [K01115; EC 3.1.4.4]
PLD1 (118675412): phospholipase D1 isoform X1 [K01115; EC 3.1.4.4]
BCL2 (118663765): apoptosis regulator Bcl-2 isoform X1 [K02161]
PRKCA (118671569): protein kinase C alpha type isoform X1 [K02677; EC 2.7.11.13]
LRP6 (118649950): low-density lipoprotein receptor-related protein 6 isoform X1 [K03068]
LRP5 (118665196): low-density lipoprotein receptor-related protein 5 isoform X1 [K03068]
NACA (118650070): nascent polypeptide-associated complex subunit alpha [K03626]
118678872: nascent polypeptide-associated complex subunit alpha [K03626]
PRKACA (118652717): cAMP-dependent protein kinase catalytic subunit alpha [K04345; EC 2.7.11.11]
PRKACB (118675444): cAMP-dependent protein kinase catalytic subunit beta isoform X1 [K04345; EC 2.7.11.11]
GNA12 (118657873): guanine nucleotide-binding protein subunit alpha-12 isoform X1 [K04346]
EGFR (118665909): epidermal growth factor receptor isoform X1 [K04361; EC 2.7.10.1]
FGFR1 (118649562): fibroblast growth factor receptor 1 isoform X1 [K04362; EC 2.7.10.1]
BRAF (118666337): serine/threonine-protein kinase B-raf isoform X1 [K04365; EC 2.7.11.1]
RAF1 (118668076): RAF proto-oncogene serine/threonine-protein kinase isoform X1 [K04366; EC 2.7.11.1]
MAP2K1 (118654213): dual specificity mitogen-activated protein kinase kinase 1 isoform X1 [K04368; EC 2.7.12.2]
MAPK3 (118656605): mitogen-activated protein kinase 3 [K04371; EC 2.7.11.24]
MAPK1 (118678650): mitogen-activated protein kinase 1 isoform X1 [K04371; EC 2.7.11.24]
ATF4 (118649462): cyclic AMP-dependent transcription factor ATF-4 [K04374]
118666845: cyclic AMP-dependent transcription factor ATF-4-like [K04374]
FOS (118658230): proto-oncogene c-Fos [K04379]
ARRB1 (118664634): beta-arrestin-1 isoform X1 [K04439]
ARRB2 (118671946): beta-arrestin-2 isoform X1 [K04439]
JUND (118657580): transcription factor jun-D [K04449]
ATF2 (118661230): cyclic AMP-dependent transcription factor ATF-2 isoform X1 [K04450]
MEF2C (118655801): myocyte-specific enhancer factor 2C isoform X1 [K04454]
118664539: transforming protein RhoA-like isoform X1 [K04513]
RHOA (118668483): transforming protein RhoA [K04513]
PTH1R (118668541): parathyroid hormone receptor 1 [K04585]
CASR (118677483): calcium-sensing receptor [K04612]
GNAI1 (118666051): guanine nucleotide-binding protein G(i) subunit alpha-1 isoform X1 [K04630]
GNAI2 (118668456): guanine nucleotide-binding protein G(i) subunit alpha-2 [K04630]
GNAI3 (118673502): guanine nucleotide-binding protein G(i) subunit alpha isoform X1 [K04630]
118675794: guanine nucleotide-binding protein G(i) subunit alpha-like [K04630]
GNAS (118662565): guanine nucleotide-binding protein G(s) subunit alpha isoforms XLas isoform X1 [K04632]
118663143: neuroendocrine secretory protein 55-like [K04632]
GNAQ (118667437): guanine nucleotide-binding protein G(q) subunit alpha [K04634]
GNA11 (118658361): guanine nucleotide-binding protein subunit alpha-11 [K04635]
GNA13 (118671564): guanine nucleotide-binding protein subunit alpha-13 [K04639]
SP1 (118650196): transcription factor Sp1 [K04684]
ITPR1 (118668410): inositol 1,4,5-trisphosphate receptor type 1 isoform X1 [K04958]
ITPR2 (118652119): inositol 1,4,5-trisphosphate receptor type 2 isoform X1 [K04959]
ITPR3 (118679657): inositol 1,4,5-trisphosphate receptor type 3 isoform X1 [K04960]
TRPV5 (118666314): transient receptor potential cation channel subfamily V member 5 [K04974]
TNFSF11 (118651542): tumor necrosis factor ligand superfamily member 11 [K05473]
PLCB2 (118649794): 1-phosphatidylinositol 4,5-bisphosphate phosphodiesterase beta-2 isoform X1 [K05858; EC 3.1.4.11]
PLCB1 (118663015): 1-phosphatidylinositol 4,5-bisphosphate phosphodiesterase beta-1 isoform X1 [K05858; EC 3.1.4.11]
PLCB4 (118663147): 1-phosphatidylinositol 4,5-bisphosphate phosphodiesterase beta-4 isoform X1 [K05858; EC 3.1.4.11]
PLCB3 (118665361): 1-phosphatidylinositol 4,5-bisphosphate phosphodiesterase beta-3 [K05858; EC 3.1.4.11]
CREB1 (118661646): cyclic AMP-responsive element-binding protein 1 isoform X1 [K05870]
CDKN1A (118659964): cyclin-dependent kinase inhibitor 1 [K06625]
118663454: 1,25-dihydroxyvitamin D(3) 24-hydroxylase, mitochondrial isoform X1 [K07436; EC 1.14.15.16]
118649575: 25-hydroxyvitamin D-1 alpha hydroxylase, mitochondrial isoform X1 [K07438; EC 1.14.15.18]
MMP14 (118679356): matrix metalloproteinase-14 [K07763; EC 3.4.24.80]
MMP13 (118664457): collagenase 3 [K07994; EC 3.4.24.-]
MMP15 (118674119): matrix metalloproteinase-15 isoform X1 [K07995; EC 3.4.24.-]
MMP16 (118670469): matrix metalloproteinase-16 isoform X1 [K07996; EC 3.4.24.-]
MMP17 (118653003): matrix metalloproteinase-17 [K07997; EC 3.4.24.-]
MMP24 (118663540): matrix metalloproteinase-24 [K08002; EC 3.4.24.-]
MMP25 (118656844): matrix metalloproteinase-25 [K08003; EC 3.4.24.-]
ADCY1 (118665883): adenylate cyclase type 1 [K08041; EC 4.6.1.1]
ADCY2 (118656192): adenylate cyclase type 2 isoform X1 [K08042; EC 4.6.1.1]
ADCY3 (118669221): adenylate cyclase type 3 isoform X1 [K08043; EC 4.6.1.1]
ADCY4 (118678616): adenylate cyclase type 4 isoform X1 [K08044; EC 4.6.1.1]
ADCY5 (118676734): adenylate cyclase type 5 isoform X1 [K08045; EC 4.6.1.1]
ADCY6 (118650262): adenylate cyclase type 6 isoform X1 [K08046; EC 4.6.1.1]
ADCY7 (118674005): adenylate cyclase type 7 isoform X1 [K08047; EC 4.6.1.1]
ADCY8 (118670715): adenylate cyclase type 8 isoform X1 [K08048; EC 4.6.1.1]
ADCY9 (118656939): adenylate cyclase type 9 isoform X1 [K08049; EC 4.6.1.1]
118654551: proheparin-binding EGF-like growth factor [K08523]
HBEGF (118658125): proheparin-binding EGF-like growth factor isoform X1 [K08523]
RXRA (118666894): retinoic acid receptor RXR-alpha [K08524]
RXRB (118679517): retinoic acid receptor RXR-beta isoform X1 [K08525]
RXRG (118673063): retinoic acid receptor RXR-gamma isoform X1 [K08526]
VDR (118650200): vitamin D3 receptor [K08539]
NR4A2 (118661612): nuclear receptor subfamily 4 group A member 2 isoform X1 [K08558]
STK39 (118661572): STE20/SPS1-related proline-alanine-rich protein kinase [K08835; EC 2.7.11.1]
OXSR1 (118668345): serine/threonine-protein kinase OSR1 isoform X1 [K08835; EC 2.7.11.1]
ARAF (118653778): serine/threonine-protein kinase A-Raf [K08845; EC 2.7.11.1]
WNK1 (118652027): serine/threonine-protein kinase WNK1 isoform X1 [K08867; EC 2.7.11.1]
WNK2 (118652519): serine/threonine-protein kinase WNK2 isoform X1 [K08867; EC 2.7.11.1]
WNK3 (118654295): serine/threonine-protein kinase WNK3 [K08867; EC 2.7.11.1]
WNK4 (118671459): serine/threonine-protein kinase WNK4 isoform X1 [K08867; EC 2.7.11.1]
MAFB (118662938): transcription factor MafB [K09036]
CREB5 (118666077): cyclic AMP-responsive element-binding protein 5 isoform X1 [K09047]
CREB3L3 (118658839): cyclic AMP-responsive element-binding protein 3-like protein 3 isoform X1 [K09048]
CREB3L1 (118665089): cyclic AMP-responsive element-binding protein 3-like protein 1 [K09048]
CREB3L2 (118666355): cyclic AMP-responsive element-binding protein 3-like protein 2 [K09048]
CREB3 (118667339): cyclic AMP-responsive element-binding protein 3 isoform X1 [K09048]
CREB3L4 (118673054): cyclic AMP-responsive element-binding protein 3-like protein 4 [K09048]
ATF6B (118679616): cyclic AMP-dependent transcription factor ATF-6 beta [K09049]
EGR1 (118658088): early growth response protein 1 [K09203]
MEF2A (118679185): myocyte-specific enhancer factor 2A isoform X1 [K09260]
MEF2D (118672811): myocyte-specific enhancer factor 2D isoform X1 [K09262]
RUNX2 (118659733): runt-related transcription factor 2 isoform X1 [K09278]
ARHGEF1 (118674379): rho guanine nucleotide exchange factor 1 isoform X1 [K12330]
ARHGEF11 (118672913): rho guanine nucleotide exchange factor 11 isoform X1 [K12331]
PDE4D (118655798): cAMP-specific 3',5'-cyclic phosphodiesterase 4D isoform X1 [K13293; EC 3.1.4.53]
PDE4C (118657570): cAMP-specific 3',5'-cyclic phosphodiesterase 4C isoform X1 [K13293; EC 3.1.4.53]
PDE4A (118658266): cAMP-specific 3',5'-cyclic phosphodiesterase 4A isoform X1 [K13293; EC 3.1.4.53]
PDE4B (118677434): cAMP-specific 3',5'-cyclic phosphodiesterase 4B isoform X1 [K13293; EC 3.1.4.53]
SGK1 (118660084): serine/threonine-protein kinase Sgk1 isoform X1 [K13302; EC 2.7.11.1]
NHERF1 (118671166): Na(+)/H(+) exchange regulatory cofactor NHE-RF1 isoform X1 [K13365]
SLC12A3 (118674580): solute carrier family 12 member 3 isoform X1 [K14426]
SLC34A3 (118655308): sodium-dependent phosphate transport protein 2C isoform X1 [K14683]
118657070: sodium-dependent phosphate transport protein 2B-like [K14683]
SLC34A1 (118659052): sodium-dependent phosphate transport protein 2A isoform X1 [K14683]
118663032: sodium-dependent phosphate transport protein 2B-like [K14683]
SLC34A2 (118667372): sodium-dependent phosphate transport protein 2B [K14683]
KL (118651914): klotho [K14756; EC 3.2.1.31]
AKAP13 (118679280): A-kinase anchor protein 13 isoform X1 [K16529]
SOST (118671916): sclerostin [K16834]
GATA3 (118672093): trans-acting T-cell-specific transcription factor GATA-3 isoform X1 [K17895]
PRKCB (118655815): protein kinase C beta type isoform X1 [K19662; EC 2.7.11.13]
PRKCG (118660957): protein kinase C gamma type [K19663; EC 2.7.11.13]
GCM1 (118660428): chorion-specific transcription factor GCMa [K21598]
GCM2 (118675379): chorion-specific transcription factor GCMb [K21598]
FGF23 (118651326): fibroblast growth factor 23 [K22428]
PTHLH (118651905): parathyroid hormone-related hormone [K22608]
BGLAP (118673203): osteocalcin [K22609]
